A KEGG organism pathway
Organism: Myotis davidii (David's myotis) (Eukaryotes > Animals > Mammals > Chiroptera)
Genes are placed on KEGG's reference pathway by orthology. The organism may not use every step.

## Interactions and regulation (reference wiring, genes placed by orthology)
  Key: -> activation, -| inhibition, => induced expression, =| repressed expression, --- binding, -+- dissociation, ..> indirect effect, -/- lost interaction, ... state change.
  Triiodothyronine -> the complex of ITGB3 + ITGAV
  the complex of ITGB3 + ITGAV -> PLCB1 group (PLCB1, PLCB4, PLCB3, PLCB2, PLCD4, PLCD3, PLCD1, PLCE1, PLCG1, PLCG2, PLCZ1); HRAS/KRAS/NRAS (indirect effect)
  HRAS/KRAS/NRAS -> RAF1
  RAF1 -> MAP2K1/MAP2K2 (phosphorylation)
  MAP2K1/MAP2K2 -> MAPK1/MAPK3 (phosphorylation)
  MAPK1/MAPK3 -> STAT1; TP53; ESR1; THRB (phosphorylation)
  MAPK1/MAPK3 -> ATP1A2 group (ATP1A2, ATP1A4, ATP1A3, ATP1A1, ATP1B3, ATP1B4, ATP1B1)
  PLCB1 group -> D-myo-Inositol 1,4,5-trisphosphate; Diacylglycerol
  Diacylglycerol -> PRKCA/PRKCB/PRKCG
  PRKCA/PRKCB/PRKCG -> MAPK1/MAPK3 (indirect effect)
  PRKCA/PRKCB/PRKCG -> SLC9A1 (phosphorylation)
  3',5'-Cyclic AMP -> PRKACA/PRKACB/102759840 [PKA]
  PRKACA/PRKACB/102759840 [PKA] -> MAP2K1/MAP2K2
  the complex of NCOR1 + SIN3A + HDAC1/HDAC2/HDAC3 --- the complex of THRA/THRB + RXRA/RXRB/RXRG
  Triiodothyronine --- THRA/THRB
  Thyroxine -> the complex of ITGB3 + ITGAV
  Calcium cation -> PRKCA/PRKCB/PRKCG
  the complex of KAT2A/KAT2B + NCOA1/NCOA2/NCOA3 + EP300/CREBBP --- the complex of THRA/THRB + RXRA/RXRB/RXRG
  the complex of MED4 group (MED4, MED12, MED12L, MED13, MED13L, MED14, MED16, MED17, MED24, MED27, MED30) + MED1 + MED4 group --- the complex of THRA/THRB + RXRA/RXRB/RXRG
  Triiodothyronine -> the complex of ITGB3 + ITGAV
  the complex of ITGB3 + ITGAV -> SRC
  SRC -> PIK3CA group (PIK3CA, PIK3CB, PIK3CD, PIK3R1, PIK3R3, PIK3R2) (phosphorylation)
  PIK3CA group -> ATP1A2 group (indirect effect)
  PIK3CA group -> Phosphatidylinositol-3,4,5-trisphosphate
  PIK3CA group -> THRA
  PIK3CA group => RCAN2; HIF1A (indirect effect)
  Phosphatidylinositol-3,4,5-trisphosphate -> AKT3/AKT2
  AKT3/AKT2 -> MDM2; TBC1D4; PFKFB2 (phosphorylation)
  AKT3/AKT2 -| GSK3B; TSC2; BAD; FOXO1; CASP9 (phosphorylation)
  TSC2 -| RHEB
  RHEB -> MTOR
  GSK3B -| CTNNB1 (phosphorylation)
  MDM2 -| TP53
  HIF1A => SLC2A1; PFKP/PFKL/PFKM
  THRB => CCND1; GATA4; RCAN1; HIF1A; MYC; MYH6/MYH7; ATP2A2/ATP2A1/ATP2A3; PLN; WNT4; CTNNB1
  Triiodothyronine --- THRB; THRA
  THRB -> PIK3CA group
  PDPK1 -> AKT3/AKT2
  THRA => MYH6/MYH7; ATP2A2/ATP2A1/ATP2A3; PLN; WNT4; CTNNB1; NOTCH1 group (NOTCH1, NOTCH2, NOTCH3, NOTCH4); BMP4/102770741 [BMP4]
  Thyroxine --- THRA
  THRA -> ACTG1/ACTB

## Genes
  WNT4 (102756007): Wnt family member 4 [K00408]
  PFKP (102753287): phosphofructokinase, platelet [K00850; EC 2.7.1.11]
  PFKL (102757968): phosphofructokinase, liver type [K00850; EC 2.7.1.11]
  PFKM (102768013): phosphofructokinase, muscle [K00850; EC 2.7.1.11]
  PIK3CA (102758951): phosphatidylinositol-4,5-bisphosphate 3-kinase catalytic subunit alpha [K00922; EC 2.7.1.153]
  PIK3CB (102764343): phosphatidylinositol-4,5-bisphosphate 3-kinase catalytic subunit beta [K00922; EC 2.7.1.153]
  PIK3CD (102766356): phosphatidylinositol-4,5-bisphosphate 3-kinase catalytic subunit delta [K00922; EC 2.7.1.153]
  PLCG1 (102756475): phospholipase C gamma 1 [K01116; EC 3.1.4.11]
  ATP1A2 (102757270): sodium/potassium-transporting ATPase subunit alpha [K01539; EC 7.2.2.13]
  ATP1A4 (102757556): sodium/potassium-transporting ATPase subunit alpha [K01539; EC 7.2.2.13]
  ATP1A3 (102762810): sodium/potassium-transporting ATPase subunit alpha [K01539; EC 7.2.2.13]
  ATP1A1 (102770472): sodium/potassium-transporting ATPase subunit alpha [K01539; EC 7.2.2.13]
  ATP1B3 (102760424): sodium/potassium-transporting ATPase subunit beta [K01540]
  ATP1B4 (102761222): sodium/potassium-transporting ATPase subunit beta [K01540]
  ATP1B1 (102762820): sodium/potassium-transporting ATPase subunit beta [K01540]
  CTNNB1 (102773658): catenin beta 1 [K02105]
  BAD (102771665): BCL2 associated agonist of cell death [K02158]
  NOTCH1 (102759072): notch 1 [K02599]
  PIK3R1 (102753036): phosphoinositide-3-kinase regulatory subunit 1 [K02649]
  PIK3R3 (102760468): phosphoinositide-3-kinase regulatory subunit 3 [K02649]
  PIK3R2 (102763670): phosphoinositide-3-kinase regulatory subunit 2 [K02649]
  PRKCA (102765661): protein kinase C alpha [K02677; EC 2.7.11.13]
  HRAS (102762537): HRas proto-oncogene, GTPase [K02833]
  GSK3B (102751662): glycogen synthase kinase 3 beta [K03083; EC 2.7.11.26]
  102759840: cGMP-dependent protein kinase 1 [K04345; EC 2.7.11.11]
  PRKACA (102772218): protein kinase cAMP-activated catalytic subunit alpha [K04345; EC 2.7.11.11]
  PRKACB (102773780): protein kinase cAMP-activated catalytic subunit beta [K04345; EC 2.7.11.11]
  RAF1 (102772748): Raf-1 proto-oncogene, serine/threonine kinase [K04366; EC 2.7.11.1]
  MAP2K1 (102763997): mitogen-activated protein kinase kinase 1 [K04368; EC 2.7.12.2]
  MAP2K2 (102757282): mitogen-activated protein kinase kinase 2 [K04369; EC 2.7.12.2]
  MAPK1 (102769037): mitogen-activated protein kinase 1 [K04371; EC 2.7.11.24]
  MAPK3 (102775211): mitogen-activated protein kinase 3 [K04371; EC 2.7.11.24]
  MYC (102758544): v-myc avian myelocytomatosis viral oncogene homolog [K04377]
  CASP9 (102759481): caspase 9 [K04399; EC 3.4.22.62]
  TP53 (102759012): tumor protein p53 [K04451]
  AKT3 (102772266): AKT serine/threonine kinase 3 [K04456; EC 2.7.11.1]
  AKT2 (102773065): AKT serine/threonine kinase 2 [K04456; EC 2.7.11.1]
  EP300 (102760017): E1A binding protein p300 [K04498; EC 2.3.1.48]
  CREBBP (102773412): CREB binding protein [K04498; EC 2.3.1.48]
  CCND1 (102759793): cyclin D1 [K04503]
  NCOR1 (102765108): nuclear receptor corepressor 1 [K04650]
  BMP4 (102769625): bone morphogenetic protein 4 [K04662]
  102770741: bone morphogenetic protein 4 [K04662]
  THRA (102753452): thyroid hormone receptor, alpha [K05547]
  ACTG1 (102766109): actin gamma 1 [K05692]
  ACTB (102772396): actin beta [K05692]
  SRC (102769511): SRC proto-oncogene, non-receptor tyrosine kinase [K05704; EC 2.7.10.2]
  SLC9A1 (102754223): solute carrier family 9 member A1 [K05742]
  PLN (102766422): phospholamban [K05852]
  ATP2A2 (102752108): ATPase sarcoplasmic/endoplasmic reticulum Ca2+ transporting 2 [K05853; EC 7.2.2.10]
  ATP2A1 (102759159): ATPase sarcoplasmic/endoplasmic reticulum Ca2+ transporting 1 [K05853; EC 7.2.2.10]
  ATP2A3 (102759459): ATPase sarcoplasmic/endoplasmic reticulum Ca2+ transporting 3 [K05853; EC 7.2.2.10]
  PLCD4 (102758829): phospholipase C delta 4 [K05857; EC 3.1.4.11]
  PLCD3 (102760213): phospholipase C delta 3 [K05857; EC 3.1.4.11]
  PLCD1 (102760355): phospholipase C delta 1 [K05857; EC 3.1.4.11]
  PLCB1 (102751685): phospholipase C beta 1 [K05858; EC 3.1.4.11]
  PLCB4 (102751959): phospholipase C beta 4 [K05858; EC 3.1.4.11]
  PLCB3 (102755123): phospholipase C beta 3 [K05858; EC 3.1.4.11]
  PLCB2 (102760520): phospholipase C beta 2 [K05858; EC 3.1.4.11]
  PLCG2 (102773476): phospholipase C gamma 2 [K05859; EC 3.1.4.11]
  PLCE1 (102754476): phospholipase C epsilon 1 [K05860; EC 3.1.4.11]
  PLCZ1 (102752787): phospholipase C zeta 1 [K05861; EC 3.1.4.11]
  KAT2A (102757677): histone acetyltransferase [K06062; EC 2.3.1.48]
  KAT2B (102765994): histone acetyltransferase [K06062; EC 2.3.1.48]
  HDAC1 (102764610): histone deacetylase 1 [K06067; EC 3.5.1.98]
  HDAC2 (102773716): histone deacetylase 2 [K06067; EC 3.5.1.98]
  PDPK1 (102756818): 3-phosphoinositide dependent protein kinase 1 [K06276; EC 2.7.11.1]
  ITGAV (102763517): integrin subunit alpha V [K06487]
  ITGB3 (102761706): integrin subunit beta 3 [K06493]
  MDM2 (102771162): MDM2 proto-oncogene [K06643; EC 2.3.2.27]
  FOXO1 (102766094): forkhead box O1 [K07201]
  MTOR (102766933): mechanistic target of rapamycin [K07203; EC 2.7.11.1]
  TSC2 (102770093): tuberous sclerosis 2 [K07207]
  RHEB (102758475): Ras homolog enriched in brain [K07208]
  SLC2A1 (102766250): solute carrier family 2 member 1 [K07299]
  DIO3 (102764457): thyroxine 5-deiodinase [K07754; EC 1.21.99.3]
  KRAS (102762284): KRAS proto-oncogene, GTPase [K07827]
  NRAS (102761492): neuroblastoma RAS viral oncogene homolog [K07828]
  SLC16A10 (102758910): solute carrier family 16 member 10 [K08187]
  SLC16A2 (102751560): solute carrier family 16 member 2 [K08231]
  HIF1A (102751343): hypoxia inducible factor 1 alpha subunit [K08268]
  THRB (102755312): thyroid hormone receptor beta [K08362]
  RXRA (102762226): retinoid X receptor alpha [K08524]
  RXRB (102766946): retinoid X receptor beta [K08525]
  RXRG (102765652): retinoid X receptor gamma [K08526]
  ESR1 (102765890): estrogen receptor 1 [K08550]
  SLCO1C1 (102773472): solute carrier organic anion transporter family member 1C1 [K08747]
  NCOA1 (102756974): nuclear receptor coactivator 1 [K09101; EC 2.3.1.48]
  GATA4 (102770141): GATA binding protein 4 [K09183]
  STAT1 (102757059): signal transducer and activator of transcription 1 [K11220]
  NCOA2 (102770108): nuclear receptor coactivator 2 [K11255]
  NCOA3 (102760868): nuclear receptor coactivator 3 [K11256; EC 2.3.1.48]
  HDAC3 (102760511): histone deacetylase 3 [K11404; EC 3.5.1.98]
  SIN3A (102768870): SIN3 transcription regulator family member A [K11644]
  MED17 (102771093): mediator of RNA polymerase II transcription subunit 17 [K15133]
  MED30 (102765617): mediator of RNA polymerase II transcription subunit 30 [K15143]
  MED1 (102757860): mediator of RNA polymerase II transcription subunit 1 [K15144]
  MED4 (102754852): mediator of RNA polymerase II transcription subunit 4 [K15146]
  MED14 (102771746): mediator of RNA polymerase II transcription subunit 14 [K15156]
  MED16 (102762263): mediator of RNA polymerase II transcription subunit 16 [K15159]
  MED12 (102760843): mediator of RNA polymerase II transcription subunit 12 [K15162]
  MED12L (102768994): mediator of RNA polymerase II transcription subunit 12 [K15162]
  MED13 (102766186): mediator of RNA polymerase II transcription subunit 13 [K15164]
  MED13L (102767150): mediator of RNA polymerase II transcription subunit 13 [K15164]
  MED24 (102752612): mediator of RNA polymerase II transcription subunit 24 [K15167]
  MED27 (102754949): mediator of RNA polymerase II transcription subunit 27 [K15170]
  MYH6 (102759546): myosin heavy chain 6/7 [K17751]
  MYH7 (102763864): myosin heavy chain 6/7 [K17751]
  RCAN1 (102768773): regulator of calcineurin 1 [K17901]
  TBC1D4 (102751857): TBC1 domain family member 4 [K17902]
  RCAN2 (102753015): calcipressin-2 [K17903]
  DIO2 (102756562): type II thyroxine 5'-deiodinase [K17904; EC 1.21.99.4]
  PFKFB2 (102772244): 6-phosphofructo-2-kinase/fructose-2,6-biphosphatase 2 [K19029; EC 2.7.1.105, 3.1.3.46]
  PRKCB (102757004): protein kinase C beta [K19662; EC 2.7.11.13]
  PRKCG (102756030): protein kinase C gamma [K19663; EC 2.7.11.13]
  NOTCH2 (102772197): notch 2 [K20994]
  NOTCH3 (102767944): notch 3 [K20995]
  NOTCH4 (102752413): Notch 4 [K20996]

Name of this pathway: Thyroid hormone signaling pathway - Myotis davidii (David's myotis)
KEGG pathway myd04919
Class: Organismal Systems > Endocrine system
